Glycolysis / Gluconeogenesis in Clostridium ljungdahlii (strain ATCC 55383 / DSM 13528 / PETC)
Subsystem of Path2Models BMID000000141971, a genome-scale metabolic model of Clostridium ljungdahlii (strain ATCC 55383 / DSM 13528 / PETC). It holds 42 reactions and 65 genes.
The model assigns no subsystems; reactions are grouped by the KEGG pathway of their KEGG reaction, so a group may be only a fragment of its pathway. Arrows are two-way because the pipeline did not curate directions.

- D-fructofuranose 1,6-bisphosphate(4-) <=> D-glyceraldehyde 3-phosphate + glycerone phosphate in the intracellular. D-fructose-1,6-bisphosphate D-glyceraldehyde-3-phosphate-lyase (glycerone-phosphate-forming) (EC 4.1.2.13), encoded by CLJU_c00660 or CLJU_c02810 or MetaCyc_GHMO_66_MONOMER or MetaCyc_GHMO_281_MONOMER.
- H(+) + NADH(2-) + 3-phosphonato-D-glyceroyl phosphate(4-) <=> D-glyceraldehyde 3-phosphate + NAD(+) + phosphate in the intracellular. D-glyceraldehyde-3-phosphate:NAD+ oxidoreductase (phosphorylating) (EC 1.2.1.12, 1.2.1.13, 1.2.1.59), encoded by CLJU_c13400 or CLJU_c39150 or MetaCyc_GHMO_1340_MONOMER or MetaCyc_GHMO_3914_MONOMER.
- glycerone phosphate <=> D-glyceraldehyde 3-phosphate in the intracellular. D-glyceraldehyde-3-phosphate aldose-ketose-isomerase (EC 5.3.1.1), encoded by CLJU_c39130 or MetaCyc_GHMO_3912_MONOMER.
- 2 H(+) + 3-phospho-D-glycerate + 2 reduced ferredoxin <=> 2 oxidized ferredoxin + H2O + D-glyceraldehyde 3-phosphate in the intracellular. D-glyceraldehyde-3-phosphate:ferredoxin oxidoreductase (EC 1.2.7.5, 1.2.7.6), encoded by CLJU_c20210.
- H(+) + 3-phosphonato-D-glyceroyl phosphate(4-) + NADPH <=> NADP(+) + D-glyceraldehyde 3-phosphate + phosphate in the intracellular. D-glyceraldehyde-3-phosphate:NADP+ oxidoreductase (phosphorylating) (EC 1.2.1.13, 1.2.1.59), encoded by CLJU_c13400 or CLJU_c39150 or MetaCyc_GHMO_1340_MONOMER.
- H2O + NADP(+) + D-glyceraldehyde 3-phosphate <=> 2 H(+) + 3-phospho-D-glycerate + NADPH in the intracellular. D-glyceraldehyde 3-phosphate:NADP+ oxidoreductase (EC 1.2.1.9), encoded by CLJU_c20210 or MetaCyc_GHMO_1340_MONOMER.
- 3-phospho-D-glycerate <=> 2-phospho-D-glycerate in the intracellular. 2-Phospho-D-glycerate 2,3-phosphomutase (EC 5.4.2.1, 5.4.2.4), encoded by CLJU_c23980 or CLJU_c26320 or CLJU_c39120 or MetaCyc_GHMO_2631_MONOMER or MetaCyc_GHMO_3911_MONOMER.
- H2O + phosphoenolpyruvate <=> 2-phospho-D-glycerate in the intracellular. 2-phospho-D-glycerate hydro-lyase (phosphoenolpyruvate-forming) (EC 4.2.1.11), encoded by CLJU_c39110 or MetaCyc_GHMO_3910_MONOMER.
- 3-phosphonato-D-glyceroyl phosphate(4-) + ADP <=> 3-phospho-D-glycerate + ATP in the intracellular. ATP:3-phospho-D-glycerate 1-phosphotransferase (EC 2.7.2.3), encoded by CLJU_c39140 or MetaCyc_GHMO_3913_MONOMER.
- H(+) + NADPH + acetaldehyde <=> ethanol + NADP(+) in the intracellular. Ethanol:NADP+ oxidoreductase (EC 1.1.1.1, 1.1.1.184, 1.1.1.191, 1.1.1.2, 1.1.1.21, 1.1.1.215, 1.1.1.263, 1.1.1.265, 1.1.1.283, 1.1.1.71, 1.1.1.72, 1.1.1.79, 1.1.1.91), encoded by CLJU_c16510 or CLJU_c16520 or CLJU_c19540 or CLJU_c35930.
- H(+) + NADH(2-) + acetaldehyde <=> ethanol + NAD(+) in the intracellular. ethanol:NAD+ oxidoreductase (EC 1.1.1.1, 1.1.1.6, 1.1.1.71, 1.1.1.78), encoded by CLJU_c16510 or CLJU_c16520 or CLJU_c19540 or CLJU_c35930 or MetaCyc_GHMO_1188_MONOMER or MetaCyc_GHMO_1651_MONOMER or MetaCyc_GHMO_1652_MONOMER or MetaCyc_GHMO_2485_MONOMER or MetaCyc_GHMO_3966_MONOMER.
- 2 H(+) + 2 ferrocytochrome c + acetaldehyde <=> 2 ferricytochrome c + ethanol in the intracellular. ethanol:cytochrome c oxidoreductase (EC 1.1.2.8), encoded by CLJU_c16510 or CLJU_c16520 or CLJU_c19540 or CLJU_c35930.
- 2 H(+) + 2 a reduced cytochrome cL + acetaldehyde <=> ethanol + 2 Cytochrome cL in the intracellular. ethanol:cytochrome c oxidoreductase (EC 1.1.2.7), encoded by CLJU_c16510 or CLJU_c16520 or CLJU_c19540 or CLJU_c35930.
- H(+) + NADH(2-) + Enzyme N6-(lipoyl)lysine <=> dihydrolipoylprotein + NAD(+) in the intracellular. enzyme N6-(dihydrolipoyl)lysine:NAD+ oxidoreductase (EC 1.8.1.4), encoded by CLJU_c37600.
- dihydrolipoylprotein + acetyl-CoA(4-) <=> CoA + [Dihydrolipoyllysine-residue acetyltransferase] S-acetyldihydrolipoyllysine in the intracellular. acetyl-CoA:enzyme N6-(dihydrolipoyl)lysine S-acetyltransferase (EC 2.3.1.12), encoded by CLJU_c37600.
- H(+) + [Dihydrolipoyllysine-residue acetyltransferase] S-acetyldihydrolipoyllysine + Thiamine diphosphate <=> 2-Hydroxyethyl-ThPP + Enzyme N6-(lipoyl)lysine in the intracellular. R03270 (EC 1.2.4.1), encoded by CLJU_c37600.
- H(+) + H(+) + pyruvate + Thiamine diphosphate <=> CO(2) + 2-Hydroxyethyl-ThPP in the intracellular. pyruvate:thiamin diphosphate acetaldehydetransferase (decarboxylating) (EC 1.2.4.1, 2.2.1.6, 4.1.1.1), encoded by CLJU_c20420 or CLJU_c20430 or CLJU_c23420 or CLJU_c38920 or CLJU_c37600.
- CO(2) + ADP + phosphoenolpyruvate <=> ATP + oxaloacetate in the intracellular. ATP:oxaloacetate carboxy-lyase (transphosphorylating;phosphoenolpyruvate-forming) (EC 4.1.1.49), encoded by CLJU_c06210 or MetaCyc_GHMO_621_MONOMER.
- H(+) + oxaloacetate + GTP <=> CO(2) + GDP(2-) + phosphoenolpyruvate in the intracellular. GTP:oxaloacetate carboxy-lyase (adding GTP;phosphoenolpyruvate-forming) (EC 4.1.1.32), encoded by CLJU_c06210.
- H(+) + CO(2) + reduced ferredoxin + acetyl-CoA(4-) <=> CoA + oxidized ferredoxin + pyruvate in the intracellular. pyruvate:ferredoxin 2-oxidoreductase (CoA-acetylating) (EC 1.2.7.-, 1.2.7.1), encoded by CLJU_c09340 or CLJU_c29340 or CLJU_c11830 or CLJU_c25980 or CLJU_c37600 or CLJU_c39830 or MetaCyc_GHMO_934_MONOMER or MetaCyc_GHMO_2933_MONOMER.
- pyruvate + ATP <=> H(+) + ADP + phosphoenolpyruvate in the intracellular. ATP:pyruvate 2-O-phosphotransferase (EC 2.7.1.40), encoded by CLJU_c03260 or CLJU_c14340 or CLJU_c38600 or MetaCyc_GHMO_326_MONOMER.
- H(+) + CO(2) + phosphoenolpyruvate + IDP <=> ITP(3-) + oxaloacetate in the intracellular. ITP:oxaloacetate carboxy-lyase (adding ITP; phosphoenolpyruvate-forming) (EC 4.1.1.32, 4.1.1.49), encoded by CLJU_c06210.
- H(+) + NADH(2-) + pyruvate <=> (S)-lactate + NAD(+) in the intracellular. (S)-Lactate:NAD+ oxidoreductase (EC 1.1.1.27), no gene assigned.
- H2O + acetaldehyde + NAD(+) <=> 2 H(+) + NADH(2-) + acetate in the intracellular. Acetaldehyde:NAD+ oxidoreductase (EC 1.17.1.4, 1.2.1.18, 1.2.1.19, 1.2.1.21, 1.2.1.22, 1.2.1.24, 1.2.1.28, 1.2.1.3, 1.2.1.31, 1.2.1.32, 1.2.1.36, 1.2.1.39, 1.2.1.41, 1.2.1.46, 1.2.1.47, 1.2.1.48, 1.2.1.5, 1.2.1.69, 1.2.1.8, 1.5.1.12), encoded by MetaCyc_GHMO_1196_MONOMER or MetaCyc_GHMO_3972_MONOMER or MetaCyc_GHMO_3983_MONOMER.
- CoA + acetate + ATP <=> acetyl-CoA(4-) + ADP + phosphate in the intracellular. Acetate:CoA ligase (ADP-forming) (EC 6.2.1.13), no gene assigned.
- diphosphate(3-) + AMP + acetyl-CoA(4-) <=> CoA + acetate + ATP in the intracellular. Acetate:CoA ligase (AMP-forming) (EC 6.2.1.1), encoded by MetaCyc_GHMO_3938_MONOMER.
- H2O + NADP(+) + acetaldehyde <=> 2 H(+) + acetate + NADPH in the intracellular. Acetaldehyde:NADP+ oxidoreductase (EC 1.2.1.3, 1.2.1.4, 1.2.1.5), encoded by MetaCyc_GHMO_1196_MONOMER or MetaCyc_GHMO_3972_MONOMER or MetaCyc_GHMO_3983_MONOMER.
- H(+) + D-fructofuranose 1,6-bisphosphate(4-) + ADP <=> ATP + beta-D-fructofuranose 6-phosphate(2-) in the intracellular. ATP:D-fructose-6-phosphate 1-phosphotransferase (EC 2.7.1.11), encoded by CLJU_c03250 or CLJU_c25790 or CLJU_c29050 or MetaCyc_GHMO_325_MONOMER or MetaCyc_GHMO_2578_MONOMER.
- H2O + D-fructofuranose 1,6-bisphosphate(4-) <=> beta-D-fructofuranose 6-phosphate(2-) + phosphate in the intracellular. D-Fructose-1,6-bisphosphate 1-phosphohydrolase (EC 3.1.3.11), encoded by CLJU_c29050 or CLJU_c03250 or CLJU_c25790 or MetaCyc_GHMO_2904_MONOMER.
- beta-D-fructofuranose 6-phosphate(2-) <=> alpha-D-glucose 6-phosphate(2-) in the intracellular. alpha-D-Glucose 6-phosphate ketol-isomerase (EC 5.3.1.9), encoded by CLJU_c37130 or MetaCyc_GHMO_3712_MONOMER.
- alpha-D-glucose 6-phosphate(2-) <=> alpha-D-glucose 1-phosphate(2-) in the intracellular. alpha-D-Glucose 1-phosphate 1,6-phosphomutase (EC 5.4.2.10, 5.4.2.2, 5.4.2.5, 5.4.2.6, 5.4.2.8), encoded by CLJU_c34210 or MetaCyc_GHMO_3420_MONOMER.
- alpha-D-glucose 6-phosphate(2-) <=> beta-D-glucose 6-phosphate(2-) in the intracellular. alpha-D-Glucose 6-phosphate ketol-isomerase (EC 5.1.3.15, 5.3.1.9), encoded by CLJU_c37130.
- beta-D-fructofuranose 6-phosphate(2-) <=> beta-D-glucose 6-phosphate(2-) in the intracellular. D-glucose-6-phosphate aldose-ketose-isomerase (EC 5.3.1.9), encoded by CLJU_c37130 or MetaCyc_GHMO_3712_MONOMER.
- H(+) + beta-D-glucose 6-phosphate(2-) + ADP <=> beta-D-glucose + ATP in the intracellular. ATP:beta-D-glucose 6-phosphotransferase (EC 2.7.1.1, 2.7.1.2), encoded by CLJU_c20810 or MetaCyc_GHMO_2080_MONOMER.
- beta-D-glucose <=> alpha-D-glucose in the intracellular. D-glucose 1-epimerase (EC 5.1.3.3), encoded by CLJU_c01190 or CLJU_c18270.
- H(+) + alpha-D-glucose 6-phosphate(2-) + ADP <=> ATP + alpha-D-glucose in the intracellular. ATP:alpha-D-glucose 6-phosphotransferase (EC 2.7.1.1, 2.7.1.2), encoded by CLJU_c20810.
- H2O + alpha-D-glucose 6-phosphate(2-) <=> phosphate + alpha-D-glucose in the intracellular. alpha-D-Glucose 6-phosphate phosphohydrolase (EC 3.1.3.9), encoded by CLJU_c20810.
- an oligophosphate + alpha-D-glucose <=> an oligophosphate + alpha-D-glucose 6-phosphate(2-) in the intracellular. Polyphosphate:D-glucose 6-phosphotransferase (EC 2.7.1.63), encoded by CLJU_c20810.
- beta-D-glucose + an oligophosphate <=> an oligophosphate + beta-D-glucose 6-phosphate(2-) in the intracellular. Polyphosphate:D-glucose 6-phosphotransferase (EC 2.7.1.63), encoded by CLJU_c20810.
- H(+) + AMP + beta-D-glucose 6-phosphate(2-) <=> beta-D-glucose + ADP in the intracellular. ADP:D-glucose 6-phosphotransferase (EC 2.7.1.147), encoded by CLJU_c20810.
- H(+) + AMP + alpha-D-glucose 6-phosphate(2-) <=> ADP + alpha-D-glucose in the intracellular. ADP:D-glucose 6-phosphotransferase (EC 2.7.1.147), encoded by CLJU_c20810.
- H(+) + AMP + D-fructofuranose 1,6-bisphosphate(4-) <=> ADP + beta-D-fructofuranose 6-phosphate(2-) in the intracellular. ADP:D-fructose-6-phosphate 1-phosphotransferase (EC 2.7.1.146), encoded by CLJU_c03250 or CLJU_c25790 or CLJU_c29050.

Genes: CLJU_c00660, CLJU_c02810, MetaCyc_GHMO_66_MONOMER, MetaCyc_GHMO_281_MONOMER, CLJU_c16510, CLJU_c16520, CLJU_c19540, CLJU_c35930, MetaCyc_GHMO_1188_MONOMER, MetaCyc_GHMO_1651_MONOMER, MetaCyc_GHMO_1652_MONOMER, MetaCyc_GHMO_2485_MONOMER, MetaCyc_GHMO_3966_MONOMER, CLJU_c03260, CLJU_c14340, CLJU_c38600, MetaCyc_GHMO_326_MONOMER, CLJU_c39110, MetaCyc_GHMO_3910_MONOMER, CLJU_c23980, CLJU_c26320, CLJU_c39120, MetaCyc_GHMO_2631_MONOMER, MetaCyc_GHMO_3911_MONOMER, CLJU_c13400, CLJU_c39150, MetaCyc_GHMO_1340_MONOMER, MetaCyc_GHMO_3914_MONOMER, CLJU_c39130, MetaCyc_GHMO_3912_MONOMER, CLJU_c03250, CLJU_c25790, CLJU_c29050, MetaCyc_GHMO_325_MONOMER, MetaCyc_GHMO_2578_MONOMER, MetaCyc_GHMO_2904_MONOMER, CLJU_c37130, MetaCyc_GHMO_3712_MONOMER, CLJU_c34210, MetaCyc_GHMO_3420_MONOMER, CLJU_c20810, MetaCyc_GHMO_2080_MONOMER, CLJU_c01190, CLJU_c18270, CLJU_c37600, CLJU_c39140, MetaCyc_GHMO_3913_MONOMER, CLJU_c06210, MetaCyc_GHMO_621_MONOMER, CLJU_c20210, CLJU_c20420, CLJU_c20430, CLJU_c23420, CLJU_c38920, CLJU_c09340, CLJU_c29340, CLJU_c11830, CLJU_c25980, CLJU_c39830, MetaCyc_GHMO_934_MONOMER, MetaCyc_GHMO_2933_MONOMER, MetaCyc_GHMO_3938_MONOMER, MetaCyc_GHMO_1196_MONOMER, MetaCyc_GHMO_3972_MONOMER, MetaCyc_GHMO_3983_MONOMER